S-adenosyl-L-methionine biosynthesis in Sporomusa ovata

Class: Amino-acid biosynthesis. Proteins placed by automatic annotation (unreviewed entries).

Sub-pathway: S-adenosyl-L-methionine from L-methionine
Step 1 of 1: methionine adenosyltransferase (EC 2.5.1.6). Genes: metK (SpAn4DRAFT_1046, A0A0U1L6T4)
  L-methionine + ATP + H2O = S-adenosyl-L-methionine + phosphate + diphosphate [RHEA:21080]
